Glycine biosynthesis in Streptomyces coryli

Class: Amino-acid biosynthesis. Proteins placed by automatic annotation (unreviewed entries).

Sub-pathway: glycine from L-serine
Step 1 of 1: glycine hydroxymethyltransferase (EC 2.1.2.1). Genes: glyA (G5C51_08740, A0A6G4TWU4), glyA (G5C51_39795, A0A6G4UCS4)
  (6R)-5,10-methylene-5,6,7,8-tetrahydrofolate + glycine + H2O = (6S)-5,6,7,8-tetrahydrofolate + L-serine [RHEA:15481]
